GMP biosynthesis in Lentilactobacillus otakiensis DSM 19908 = JCM 15040

Class: Purine metabolism. Proteins placed by automatic annotation (unreviewed entries).

Sub-pathway: GMP from XMP (L-Gln route)
Step 1 of 1: GMP synthase (glutamine-hydrolyzing) (EC 6.3.5.2). Genes: guaA (LOT_1107, S4NCM7)
  XMP + L-glutamine + ATP + H2O = GMP + L-glutamate + AMP + diphosphate + 2 H(+) [RHEA:11680]
